# Phytohormone action > abscisic acid > conjugation and degradation

Organism: Lupinus albus
Source: MapMan bin assignment (PLAZA 5.0)

Phytohormone action > abscisic acid > conjugation and degradation > abscisic acid hydroxylase (8):
- Lalb_Chr05g0215161
- Lalb_Chr05g0219181
- Lalb_Chr05g0229211
- Lalb_Chr09g0325021
- Lalb_Chr14g0368661
- Lalb_Chr16g0380411
- Lalb_Chr16g0384731
- Lalb_Chr22g0355121

Identifier: 11.1.3
Parent bin: Phytohormone action > abscisic acid
Child terms with annotated genes: Phytohormone action > abscisic acid > conjugation and degradation > abscisic acid hydroxylase (8)
